Organism: Vanilla planifolia
Source: MapMan bin assignment (PLAZA 5.0)

Genes assigned to this bin (1):
- HPP92_013605

MapMan bin: RNA processing > RNA chaperone activities > RNA chaperone (LA/IRP2)
Identifier: 16.7.3
Parent bin: RNA processing > RNA chaperone activities
